# Cobalamin transport and metabolism - Citrobacter braakii
KEGG pathway cbra04980
Organism: Citrobacter braakii (Prokaryotes > Bacteria > Enterobacteria > Citrobacter)
Projected from a reference pathway through KEGG orthologs, so not all of it need apply to this organism.
Class: Organismal Systems > Digestive system

Interactions and regulation (reference wiring, genes placed by orthology)
  A6J81_20540 [MMAB] activates Cob(II)alamin by binding.
  Cobamide coenzyme activates A6J81_21480 [MUT].
  Cobamide coenzyme binds A6J81_21475 [MMAA].
  A6J81_21475 [MMAA] binds A6J81_21480 [MUT].

Genes
  A6J81_20540: cob(I)yrinic acid a,c-diamide adenosyltransferase [K00798; EC 2.5.1.17]
  A6J81_21475: methylmalonyl Co-A mutase-associated GTPase MeaB [K07588; EC 3.6.5.-]
  A6J81_21480: methylmalonyl-CoA mutase [K01847; EC 5.4.99.2]
  A6J81_15600: methionine synthase [K00548; EC 2.1.1.13]
